MapMan bin: External stimuli response > salinity > SOS (Salt Overly Sensitive) signalling pathway > regulatory factor (SOS5)
Species: Brassica rapa
Database: MapMan bin assignment (PLAZA 5.0)
Identifier: 26.6.1.4
Parent bin: External stimuli response > salinity > SOS (Salt Overly Sensitive) signalling pathway

Genes assigned to this bin (1):
- BraA06t25168Z
